One subsystem of EMBL GEMs Aminobacter aminovorans KCTC 2477, a genome-scale metabolic model of Aminobacter aminovorans KCTC 2477: 6 reactions and 9 genes.
The model file names no subsystems; reactions are grouped by the subsystem or pathway that their identifiers have in BiGG, VMH, KEGG or MetaCyc, so a group may be only a fragment of its pathway.

- 3-(4-Hydroxyphenyl)pyruvate + O2 → CO2 + Homogentisate in the cytosol. 4 Hydroxyphenylpyruvateoxygen oxidoreductase (EC 1.13.11.27), encoded by WP_067967978.1.
- O2 + Homogentisate → H+ + 4 Maleylacetoacetate in the cytosol. Homogentisateoxygen 1 2 oxidoreductase  decyclizing (EC 1.13.11.5), encoded by WP_067967982.1.
- 4 Maleylacetoacetate → 4 Fumarylacetoacetate in the cytosol. Maleylacetoacetate isomerase (EC 5.2.1.2), encoded by WP_067955044.1 or WP_067957835.1.
- H2O + 4 Fumarylacetoacetate → Acetoacetate + Fumarate + H+ in the cytosol. Fumarylacetoacetase (EC 3.7.1.2), no gene assigned.
- 2-Hydroxyhepta-2-4-dienedioate ⇌ 2-Oxohept-3-ene-1,7-dioate in the cytosol. 2-hydroxyhepta-2,4-diene-1,7-dioate isomerase, encoded by WP_067955966.1 or WP_067967611.1 or WP_067968613.1 or WP_083948723.1.
- H2O + 2-Oxohept-3-ene-1,7-dioate → 2,4-Dihydroxyhept-2-enedioate in the cytosol. 2-oxo-hept-3-ene-1,7-dioate hydratase (EC 4.2.1.-), encoded by WP_067967609.1.

Subsystem: Tyrosine metabolism